One subsystem of EMBL GEMs Nocardia rhamnosiphila NBRC 108938 NRRL B 24637, a genome-scale metabolic model of Nocardia rhamnosiphila NBRC 108938 NRRL B 24637: 3 reactions and 5 genes.
The model file names no subsystems; reactions are grouped by the subsystem or pathway that their identifiers have in BiGG, VMH, KEGG or MetaCyc, so a group may be only a fragment of its pathway.

1. L-alanine dehydrogenase, EC 1.4.1.1
   L-Alanine + H2O + NAD+ => H+ + NADH + Ammonium + Pyruvate  (cytosol)
   Genes: ald

2. Pyridoxal-5-phosphate synthase
   Glyceraldehyde 3-phosphate + L-Glutamine + Alpha-D-Ribose 5-phosphate => L-Glutamate + H+ + 3 H2O + Phosphate + Pyridoxal 5'-phosphate  (cytosol)
   Genes: WP_036513901.1 and pdxT

3. Ornithine transacetylase, EC 2.3.1.35
   N2-Acetyl-L-ornithine + L-Glutamate <=> N-Acetyl-L-glutamate + Ornithine  (cytosol)
   Genes: NRH01S_RS04805 or argJ

Genes: ald, NRH01S_RS04805, argJ, WP_036513901.1, pdxT

Subsystem: Amino Acid Metabolism